MapMan bin: Chromatin organisation > post-translational histone modification > histone lysine methylation > class-I histone methyltransferase activities > PRC2 histone methylation complex > associated protein factors > histone H3 demethylase (ICU11/CP)
Species: Oryza sativa Kitaake
Database: MapMan bin assignment (PLAZA 5.0)
Identifier: 12.3.3.2.1.2.7
Parent bin: Chromatin organisation > post-translational histone modification > histone lysine methylation > class-I histone methyltransferase activities > PRC2 histone methylation complex > associated protein factors

Genes assigned to this bin (2):
- OsKitaake01g057900
- OsKitaake01g180700
